Organism: Shimia aestuarii. Proteins placed by automatic annotation (unreviewed entries).

Sub-pathway: heme O from protoheme
Step 1 of 1: heme o synthase (EC 2.5.1.141). Genes: ctaB (SAMN04488042_107129, A0A1I4QUB4)
  heme b + (2E,6E)-farnesyl diphosphate + H2O = Fe(II)-heme o + diphosphate [RHEA:28070]

Pathway: heme O biosynthesis (porphyrin-containing compound metabolism) in Shimia aestuarii.
